# Virion - Hepatitis viruses - Cotesia glomerata
KEGG pathway cglo03272
Organism: Cotesia glomerata (Eukaryotes > Animals > Insects > Hymenoptera)
Projected from a reference pathway through KEGG orthologs, so not all of it need apply to this organism.
Only part of this genome's gene assignments is listed here.
Class: Genetic Information Processing > Information processing in viruses

[Genes]
* 123273198: dipeptidyl-peptidase 4 [K01278; EC 3.4.14.5]
* Egfr (123259894): epidermal growth factor receptor [K04361; EC 2.7.10.1]
* 123262362: CD81 antigen [K06508]
* 123272436: lysosomal-associated membrane protein 1/2 [K06528]
* TSG101 (123260726): ESCRT-I complex subunit TSG101 [K12183]
* shrb (123269317): charged multivesicular body protein 4A/B [K12194]
* Vps4 (123267572): vacuolar protein-sorting-associated protein 4 [K12196]
* Chmp1 (123259245): charged multivesicular body protein 1 [K12197]
* ALiX (123275277): programmed cell death 6-interacting protein [K12200]
* 123275030: scavenger receptor class B, member 1 [K13885]
* 123262813: charged multivesicular body protein 7 [K15053]
* Ist1 (123259192): vacuolar protein sorting-associated protein IST1 [K19476]
